Organism: Mycoplasma nasistruthionis. Proteins placed by automatic annotation (unreviewed entries).

Sub-pathway: glycine from L-serine
Step 1 of 1: glycine hydroxymethyltransferase (EC 2.1.2.1). Genes: glyA (FIV53_00950, A0A4Y6I691)
  (6R)-5,10-methylene-5,6,7,8-tetrahydrofolate + glycine + H2O = (6S)-5,6,7,8-tetrahydrofolate + L-serine [RHEA:15481]

Pathway: glycine biosynthesis (amino-acid biosynthesis) in Mycoplasma nasistruthionis.
